Carbohydrate-active enzymes of one genome, by CAZy family (locus or protein name [GenBank protein]).
Glycoside Hydrolases (GH) in 45 proteins; GlycosylTransferases (GT) in 61 proteins; Polysaccharide Lyases (PL) in 1 proteins; Carbohydrate Esterases (CE) in 4 proteins; Carbohydrate-Binding Modules (CBM) in 9 proteins

GH1
  P6287_07390 [WFL68873.1]
  P6287_22090 [WFL70154.1]
  P6287_20605 (AscB) [WFL70004.1]
  P6287_21900 [WFL69604.1]
  P6287_22495 [WFL69713.1]
GH1+GT4
  P6287_20810 [WFL70041.1]
GH2
  P6287_04585 [WFL68362.1]
GH3
  P6287_06240 (BglX) [WFL68666.1]
  P6287_07695 (NagZ) [WFL68931.1]
GH4
  P6287_21610 [WFL69551.1]
GH8
  P6287_00620 [WFL67641.1]
GH13
  P6287_17965 [WFL67202.1]
  P6287_20685 (TreY) [WFL70019.1]
GH15
  P6287_06205 [WFL68659.1]
GH20
  P6287_12580 [WFL66206.1]
  P6287_02640 [WFL68011.1]
GH23
  P6287_15985 (MltC) [WFL66839.1]
  P6287_14530 (MltF) [WFL66572.1]
  P6287_03230 (SltY) [WFL68118.1]
  P6287_07890 (EmtA) [WFL69399.1]
GH23+CBM50+CBM50
  P6287_04110 (MltD) [WFL68280.1]
GH24
  P6287_13530 [WFL66388.1]
  P6287_04390 [WFL68327.1]
GH28
  P6287_01960 [WFL67886.1]
GH31
  P6287_10090 [WFL65739.1]
  P6287_09200 [WFL69207.1]
GH33
  P6287_01975 [WFL67888.1]
GH37
  P6287_16085 (TreF) [WFL69462.1]
  P6287_07950 (TreA) [WFL68974.1]
GH43
  P6287_03650 [WFL68200.1]
GH73
  P6287_07565 (FlgJ) [WFL68905.1]
GH77
  P6287_17985 (MalQ) [WFL67206.1]
  P6287_20425 (MalQ) [WFL69971.1]
GH102
  P6287_15390 (MltA) [WFL66725.1]
GH103
  P6287_15135 (MltB) [WFL66675.1]
GH105
  P6287_07665 [WFL68925.1]
GH186
  P6287_12995 [WFL66286.1]
  P6287_07405 [WFL69394.1]
GHnc
  P6287_07640 (MltG) [WFL68920.1]
GT1
  P6287_22885 [WFL69786.1]
GT2
  P6287_00645 (BcsA) [WFL67646.1]
  P6287_12295 [WFL66152.1]
  P6287_00600 (BcsA) [WFL67637.1]
  P6287_19030 [WFL67401.1]
  P6287_12390 [WFL66170.1]
  P6287_12395 [WFL66171.1]
  P6287_19010 [WFL67397.1]
  P6287_07830 [WFL68952.1]
  P6287_04455 [WFL68338.1]
  P6287_06980 [WFL68802.1]
  P6287_07410 (MdoH) [WFL68876.1]
  P6287_07335 [WFL68862.1]
  P6287_04465 [WFL68340.1]
  P6287_02015 [WFL67896.1]
  P6287_21355 (ArnC) [WFL69502.1]
GT4
  P6287_12350 (fragment) [WFL66163.1]
  P6287_12385 [WFL66169.1]
  P6287_19020 [WFL67399.1]
  P6287_12330 [WFL66159.1]
  P6287_15820 (fragment) [WFL66807.1]
  P6287_12370 [WFL69437.1]
  P6287_18995 [WFL69486.1]
GT5
  P6287_01355 (GlgA) [WFL67767.1]
GT8
  P6287_12150 [WFL66125.1]
  P6287_02005 [WFL67894.1]
GT9
  P6287_19005 [WFL67396.1]
  P6287_18975 (RfaF) [WFL67391.1]
  P6287_18970 (RfaC) [WFL67390.1]
  P6287_19015 (RfaQ) [WFL67398.1]
  P6287_18960 [WFL67388.1]
GT19
  P6287_03980 (LpxB) [WFL68260.1]
GT20
  P6287_22855 [WFL69780.1]
  P6287_08215 (OtsA) [WFL69023.1]
GT25
  P6287_03825 (fragment) [WFL68232.1]
GT26
  P6287_00795 (WecG) [WFL67675.1]
GT28
  P6287_03545 (MurG) [WFL68180.1]
GT30
  P6287_19025 (WaaA) [WFL67400.1]
GT35
  P6287_17990 (MalP) [WFL67207.1]
  P6287_01360 (GlgP) [WFL67768.1]
  P6287_20430 (MalP) [WFL69972.1]
GT51
  P6287_14425 (PbpC) [WFL66552.1]
  P6287_17905 (MrcA) [WFL67191.1]
  P6287_03820 (MrcB) [WFL68231.1]
  P6287_02285 (MtgA) [WFL67948.1]
GT56
  P6287_00785 [WFL67673.1]
GT73
  P6287_18965 [WFL67389.1]
GT81
  P6287_11815 [WFL66062.1]
GT83
  P6287_21370 (ArnT) [WFL69505.1]
GT84+GH189+GH94
  P6287_21735 [WFL69573.1]
GT101
  P6287_09235 [WFL69412.1]
GT107+GT107
  P6287_15845 [WFL69461.1]
GT119
  P6287_03540 (FtsW) [WFL68179.1]
  P6287_05595 (MrdB) [WFL69373.1]
GT120
  P6287_00790 (WzyE) [WFL67674.1]
GT121
  P6287_02010 [WFL67895.1]
GT122
  P6287_12410 [WFL66174.1]
GTnc
  P6287_22120 [WFL69644.1]
  P6287_22840 [WFL69778.1]
  P6287_12335 [WFL66160.1]
PL38
  P6287_03890 [WFL68245.1]
CE4
  P6287_04155 (PuuE) [WFL68287.1]
CE9
  P6287_05740 (NagA) [WFL68575.1]
  P6287_04615 [WFL68368.1]
CE11
  P6287_03575 (LpxC) [WFL68186.1]
CBM48+GH13
  P6287_01340 (GlgB) [WFL67764.1]
  P6287_01345 (GlgX) [WFL67765.1]
  P6287_20690 (TreZ) [WFL70020.1]
  P6287_20680 (GlgX) [WFL70018.1]
CBM50
  P6287_15160 (NlpD) [WFL66680.1]
  P6287_10900 (MepM) [WFL65895.1]
  P6287_04805 (LysM) [WFL68404.1]
CBM50+CBM50
  P6287_17160 (AmiB) [WFL67055.1]

Together, these records describe Pantoea sp. X85.